2741495.3 (emmamglass/ProbioticsAndWomensHealth): Exchange and demand reactions
Organism: Sphingomonas hominis
49 reactions.

Boundary reactions, extracellular, both ways: Phosphate; L-Methionine; Fe2+; Na+; Pyridoxol; Mg; Mn2+; K+; L-Tryptophan; L-Proline; BIOT; D-Fructose; L-Valine; Deoxycytidine; Oxaloacetate; L-Phenylalanine; Thiamin; Ca2+; PAN; Tetrathionate; Riboflavin; Citrate; Thyminose; Co2+; L-Leucine; Cl-; Citrulline; H+; Sulfite; H2O; methymenaquinol 7; L-Alanine; L-Arginine; L-Asparagine; L-Aspartate; L-Cysteine; L-Glutamine; L-Glutamate; Glycine; L-Histidine; L-Isoleucine; L-Lysine; L-Serine; L-Threonine; L-Tyrosine; D-Glucose; Folate; Guanosine.
Boundary reactions, cytosol, leaves the system: Biomass.